Pathway: Histidine metabolism - Chitinibacter bivalviorum
KEGG pathway chiz00340
Organism: Chitinibacter bivalviorum (Prokaryotes > Bacteria > Betaproteobacteria > Chitinibacter)
Genes are placed on KEGG's reference pathway by orthology. The organism may not use every step.
Class: Metabolism > Amino acid metabolism

Histidine biosynthesis, PRPP => histidine (module M00026, complete in this genome)
(1) 5-Phospho-alpha-D-ribose 1-diphosphate <=> 1-(5-Phospho-D-ribosyl)-ATP. 1-(5-Phospho-D-ribosyl)-ATP + Diphosphate <=> ATP + 5-Phospho-alpha-D-ribose 1-diphosphate (R01071, EC 2.4.2.17). Catalysed by ATP phosphoribosyltransferase: HQ393_11565; ATP phosphoribosyltransferase regulatory subunit: HQ393_06355.
(2) 1-(5-Phospho-D-ribosyl)-ATP => Phosphoribosyl-AMP. 1-(5-Phospho-D-ribosyl)-ATP + H2O <=> Phosphoribosyl-AMP + Diphosphate (R04035, EC 3.6.1.31). Catalysed by phosphoribosyl-ATP pyrophosphohydrolase: HQ393_11645.
(3) Phosphoribosyl-AMP => 5-(5-Phospho-D-ribosylaminoformimino)-1-(5-phosphoribosyl)-imidazole-4-carboxamide. Phosphoribosyl-AMP + H2O <=> 5-(5-Phospho-D-ribosylaminoformimino)-1-(5-phosphoribosyl)-imidazole-4-carboxamide (R04037, EC 3.5.4.19). Catalysed by phosphoribosyl-AMP cyclohydrolase: hisI (HQ393_11640).
(4) 5-(5-Phospho-D-ribosylaminoformimino)-1-(5-phosphoribosyl)-imidazole-4-carboxamide <=> N-(5'-Phospho-D-1'-ribulosylformimino)-5-amino-1-(5''-phospho-D-ribosyl)-4-imidazolecarboxamide (R04640, EC 5.3.1.16). Catalysed by phosphoribosylformimino-5-aminoimidazole carboxamide ribotide isomerase: hisA (HQ393_11620).
(5) N-(5'-Phospho-D-1'-ribulosylformimino)-5-amino-1-(5''-phospho-D-ribosyl)-4-imidazolecarboxamide => D-erythro-1-(Imidazol-4-yl)glycerol 3-phosphate. N-(5'-Phospho-D-1'-ribulosylformimino)-5-amino-1-(5''-phospho-D-ribosyl)-4-imidazolecarboxamide + L-Glutamine <=> D-erythro-1-(Imidazol-4-yl)glycerol 3-phosphate + 1-(5'-Phosphoribosyl)-5-amino-4-imidazolecarboxamide + L-Glutamate (R04558, EC 4.3.2.10). Catalysed by imidazole glycerol-phosphate synthase subunit HisF: hisF (HQ393_11630); imidazole glycerol-phosphate synthase subunit HisH: hisH (HQ393_11615).
(6) D-erythro-1-(Imidazol-4-yl)glycerol 3-phosphate => 3-(Imidazol-4-yl)-2-oxopropyl phosphate. D-erythro-1-(Imidazol-4-yl)glycerol 3-phosphate <=> 3-(Imidazol-4-yl)-2-oxopropyl phosphate + H2O (R03457, EC 4.2.1.19). Catalysed by imidazoleglycerol-phosphate dehydratase: hisB (HQ393_11610).
(7) 3-(Imidazol-4-yl)-2-oxopropyl phosphate <=> L-Histidinol phosphate. L-Histidinol phosphate + 2-Oxoglutarate <=> 3-(Imidazol-4-yl)-2-oxopropyl phosphate + L-Glutamate (R03243, EC 2.6.1.9). Catalysed by histidinol-phosphate aminotransferase: HQ393_07710, HQ393_09570.
(8) L-Histidinol phosphate => L-Histidinol. L-Histidinol phosphate + H2O <=> L-Histidinol + Orthophosphate (R03013, EC 3.1.3.15). Catalysed by histidinol-phosphatase: hisN (HQ393_02540).
(9) L-Histidinol => L-Histidinal. L-Histidinol + NAD+ <=> L-Histidinal + NADH + H+ (R03012, EC 1.1.1.23). Catalysed by histidinol dehydrogenase: hisD (HQ393_11585).
(10) L-Histidinal => L-Histidine. L-Histidinal + H2O + NAD+ <=> L-Histidine + NADH + H+ (R01163, EC 1.1.1.23). Catalysed by histidinol dehydrogenase: hisD.

Modules complete in this genome
  Histidine biosynthesis, PRPP => histidine (M00026)
